7,8-dihydroneopterin triphosphate biosynthesis in Desulforamulus ferrireducens

Class: Cofactor biosynthesis. Proteins placed by automatic annotation (unreviewed entries).

Sub-pathway: 7,8-dihydroneopterin triphosphate from GTP
Step 1 of 1: GTP cyclohydrolase I (EC 3.5.4.16). Genes: folE (B0537_08555, A0A1S6J0L4)
  GTP + H2O = 7,8-dihydroneopterin 3'-triphosphate + formate + H(+) [RHEA:17473]
